Organism: Solanum tuberosum
Source: MapMan bin assignment (PLAZA 5.0)

Genes assigned to this bin (2):
- LOC102592412 (proteasome subunit alpha type-1-B-like)
- LOC102597919 (proteasome subunit alpha type-1-B-like)

MapMan bin: Protein homeostasis > ubiquitin-proteasome system > 26S proteasome > 20S core particle > alpha-type components > component alpha type-6
Identifier: 19.2.5.1.1.6
Parent bin: Protein homeostasis > ubiquitin-proteasome system > 26S proteasome > 20S core particle > alpha-type components
